Organism: Actinomyces gaoshouyii. Proteins placed by automatic annotation (unreviewed entries).

Sub-pathway: dUMP from dCTP
Step 1 of 1: dCTP deaminase (dUMP-forming) (EC 3.5.4.30). Genes: dcd (GCM10011612_03890, A0A8H9LI83)
  dCTP + 2 H2O = dUMP + NH4(+) + diphosphate [RHEA:19205]

Pathway: dUMP biosynthesis (pyrimidine metabolism) in Actinomyces gaoshouyii.
